Organism: gamma proteobacterium HTCC2207. Proteins placed by automatic annotation (unreviewed entries).

Member: tRNA (guanine(46)-N(7))-methyltransferase (EC 2.1.1.33). Genes: trmB (GB2207_08261, Q1YVC1)
  guanosine(46) in tRNA + S-adenosyl-L-methionine = N(7)-methylguanosine(46) in tRNA + S-adenosyl-L-homocysteine [RHEA:42708]

Pathway: N(7)-methylguanine-tRNA biosynthesis (trna modification) in gamma proteobacterium HTCC2207.
